S-adenosyl-L-methionine biosynthesis in Microbulbifer rhizosphaerae

Class: Amino-acid biosynthesis. Proteins placed by automatic annotation (unreviewed entries).

Sub-pathway: S-adenosyl-L-methionine from L-methionine
Step 1 of 1: methionine adenosyltransferase (EC 2.5.1.6). Genes: metK (FHS09_001502, A0A7W4WBK9)
  L-methionine + ATP + H2O = S-adenosyl-L-methionine + phosphate + diphosphate [RHEA:21080]
